# Protein modification > glycosylation > N-linked glycosylation > complex N-glycan maturation > alpha-1,3-fucosyltransferase

Organism: Zea mays
Source: MapMan bin assignment (PLAZA 5.0)

Genes assigned to this bin (2):
- LOC100273557 (3-alpha-L-fucosyltransferase)
- LOC778434 (core alpha 1,3-fucosyltransferase)

Identifier: 18.1.1.6.8
Parent bin: Protein modification > glycosylation > N-linked glycosylation > complex N-glycan maturation
